A KEGG organism pathway
Organism: Thiobacillus sedimenti (Prokaryotes > Bacteria > Betaproteobacteria > Thiobacillus)
Projected from a reference pathway through KEGG orthologs, so not all of it need apply to this organism.
Only part of this genome's gene assignments is listed here.

## Genes
- xth (VA613_12950): exodeoxyribonuclease III [K01142; EC 3.1.11.2]
- ligA (VA613_03465): DNA ligase (NAD+) [K01972; EC 6.5.1.2]
- polA (VA613_13075): DNA polymerase I [K02335; EC 2.7.7.7]
- mutY (VA613_11665): A/G-specific adenine glycosylase [K03575; EC 3.2.2.31]
- recJ (VA613_09880): single-stranded-DNA-specific exonuclease [K07462; EC 3.1.-.-]
- mutM (VA613_02175): formamidopyrimidine-DNA glycosylase [K10563; EC 3.2.2.23, 4.2.99.18]
- nth (VA613_11090): endonuclease III [K10773; EC 3.2.2.-, 4.2.99.18]

The pathway described above: Base excision repair - Thiobacillus sedimenti
KEGG pathway tsw03410
Class: Genetic Information Processing > Replication and repair
